Cocaine addiction - Physeter macrocephalus (sperm whale)
KEGG pathway pcad05030
Organism: Physeter macrocephalus (sperm whale) (Eukaryotes > Animals > Mammals > Artiodactyla)
The steps and any description are KEGG's general ones. This genome's genes are matched to them by orthology.
Class: Human Diseases > Substance dependence

[Interactions and regulation (reference wiring, genes placed by orthology)]
* L-Glutamate activates GRM2/GRM3.
* GRM2/GRM3 activates GNAI2/GNAI1/GNAI3.
* GNAI2/GNAI1/GNAI3 inhibits ADCY5.
* ADCY5 activates 3',5'-Cyclic AMP.
* 3',5'-Cyclic AMP activates PRKACB/PRKACA.
* Dopamine activates DRD1 and DRD2.
* DRD2 activates GNAI2/GNAI1/GNAI3.
* DRD1 activates GNAS/102987258 [GNAS]/102988341 [GNAS].
* GNAS/102987258 [GNAS]/102988341 [GNAS] activates ADCY5.
* Cocaine (USP) inhibits SLC6A3.
* PRKACB/PRKACA activates CREB1 group (CREB1, ATF2, ATF4, CREB3L2, CREB3L4, CREB3L1, CREB3L3, CREB3, CREB5, ATF6B, 102986837 [ATF2]).
* CREB1 group induces expression of PDYN and BDNF.
* 102983817 [GPSM1] inhibits GNAI2/GNAI1/GNAI3.
* 114484975 [RGS9] inhibits GNAI2/GNAI1/GNAI3.
* GRIN1 group (GRIN1, GRIN2B, GRIN2C, GRIN2D, GRIN3A, GRIN3B) binds DLG4.
* CDK5R1 binds CDK5.
* CDK5 activates DLG4 and PPP1R1B by phosphorylation.
* PPP1R1B inhibits PRKACB/PRKACA.
* The complex of JUN + FOSB induces expression of GRIA2, NFKB1/RELA and CDK5.

[Genes]
* MAOB (102992255): amine oxidase [flavin-containing] B [K00274; EC 1.4.3.4]
* MAOA (102992526): amine oxidase [flavin-containing] A [K00274; EC 1.4.3.4]
* TH (102996827): tyrosine 3-monooxygenase [K00501; EC 1.14.16.2]
* DDC (102988654): aromatic-L-amino-acid decarboxylase isoform X1 [K01593; EC 4.1.1.28, 4.1.1.105]
* CDK5 (102986821): cyclin-dependent kinase 5 isoform X1 [K02090; EC 2.7.11.22]
* NFKB1 (102981135): nuclear factor NF-kappa-B p105 subunit isoform X1 [K02580]
* DRD1 (102989391): D(1A) dopamine receptor [K04144]
* DRD2 (102984954): D(2) dopamine receptor [K04145]
* PRKACB (102981091): cAMP-dependent protein kinase catalytic subunit beta isoform X1 [K04345; EC 2.7.11.11]
* PRKACA (102995361): cAMP-dependent protein kinase catalytic subunit alpha isoform X1 [K04345; EC 2.7.11.11]
* BDNF (102977934): brain-derived neurotrophic factor isoform X6 [K04355]
* ATF4 (102984157): cyclic AMP-dependent transcription factor ATF-4 [K04374]
* JUN (102975458): transcription factor Jun [K04448]
* ATF2 (102974369): LOW QUALITY PROTEIN: cyclic AMP-dependent transcription factor ATF-2 [K04450]
* 102986837: LOW QUALITY PROTEIN: cyclic AMP-dependent transcription factor ATF-2-like [K04450]
* GRM2 (102986485): metabotropic glutamate receptor 2 isoform X1 [K04605]
* GRM3 (102982821): metabotropic glutamate receptor 3 isoform X1 [K04606]
* GNAI2 (102996618): guanine nucleotide-binding protein G(i) subunit alpha-2 [K04630]
* GNAI1 (102996666): guanine nucleotide-binding protein G(i) subunit alpha-1 [K04630]
* GNAI3 (102997009): guanine nucleotide-binding protein G(i) subunit alpha-3 [K04630]
* 102987258: guanine nucleotide-binding protein G(s) subunit alpha [K04632]
* 102988341: guanine nucleotide-binding protein G(s) subunit alpha [K04632]
* GNAS (102993267): guanine nucleotide-binding protein G(s) subunit alpha isoform X2 [K04632]
* RELA (102974198): transcription factor p65 isoform X1 [K04735]
* SLC6A3 (102981726): sodium-dependent dopamine transporter [K05036]
* GRIA2 (102979311): glutamate receptor 2 isoform X1 [K05198]
* GRIN1 (102987558): glutamate receptor ionotropic, NMDA 1 isoform X1 [K05208]
* GRIN2B (102992015): glutamate receptor ionotropic, NMDA 2B [K05210]
* GRIN2C (102978983): glutamate receptor ionotropic, NMDA 2C isoform X1 [K05211]
* GRIN2D (102995656): glutamate receptor ionotropic, NMDA 2D [K05212]
* GRIN3A (102977845): glutamate receptor ionotropic, NMDA 3A [K05213]
* GRIN3B (102977174): LOW QUALITY PROTEIN: glutamate receptor ionotropic, NMDA 3B [K05214]
* CREB1 (102989082): cyclic AMP-responsive element-binding protein 1 isoform X1 [K05870]
* ADCY5 (102983319): adenylate cyclase type 5 [K08045; EC 4.6.1.1]
* SLC18A1 (102978728): chromaffin granule amine transporter [K08155]
* SLC18A2 (102994134): synaptic vesicular amine transporter [K08155]
* FOSB (102980707): protein FosB isoform X1 [K09029]
* CREB5 (102985635): cyclic AMP-responsive element-binding protein 5 isoform X3 [K09047]
* CREB3L2 (102975387): cyclic AMP-responsive element-binding protein 3-like protein 2 isoform X1 [K09048]
* CREB3L4 (102986078): cyclic AMP-responsive element-binding protein 3-like protein 4 isoform X3 [K09048]
* CREB3L1 (102987194): cyclic AMP-responsive element-binding protein 3-like protein 1 [K09048]
* CREB3L3 (102994621): cyclic AMP-responsive element-binding protein 3-like protein 3 isoform X2 [K09048]
* CREB3 (129391322): cyclic AMP-responsive element-binding protein 3 [K09048]
* ATF6B (102978131): LOW QUALITY PROTEIN: cyclic AMP-dependent transcription factor ATF-6 beta [K09049]
* CDK5R1 (102979955): cyclin-dependent kinase 5 activator 1 [K11716]
* DLG4 (102974250): disks large homolog 4 isoform X1 [K11828]
* 114484975: regulator of G-protein signaling 9 [K13765]
* PPP1R1B (102992677): protein phosphatase 1 regulatory subunit 1B isoform X2 [K15494]
* 102983817: G-protein signaling modulator 1 [K15839]
* PDYN (102984704): proenkephalin-B [K15840]
